EMBL GEMs Thermanaerovibrio velox DSM 12556: Glycerophospholipid metabolism
Organism: Thermanaerovibrio velox DSM 12556
112 reactions and 14 genes.
The model file names no subsystems; reactions are grouped by the subsystem or pathway that their identifiers have in BiGG, VMH, KEGG or MetaCyc, so a group may be only a fragment of its pathway.

1. Acyl-(acyl carrier protein):phosphate acyltransferase (C12:0) (ACPPAT120)
   Dodecanoyl-ACP (n-C12:0ACP) + H+ + Phosphate => Acyl carrier protein + Dodecanoly-phosphate (n-C12:0)  (cytosol)
   Genes: WP_006583614.1

2. Acyl-phosphate:glycerol-3-phosphate acyltransferase (C12:0) (APG3PAT120)
   Dodecanoly-phosphate (n-C12:0) + Glycerol 3-phosphate => 1-dodecanoyl-sn-glycerol 3-phosphate + H+ + Phosphate  (cytosol)
   Genes: WP_006583012.1

3. 1-tetradecanoyl-sn-glycerol 3-phosphate O-acyltransferase (n-C12:0) (AGPAT120), EC 2.3.1.51
   1-dodecanoyl-sn-glycerol 3-phosphate + Dodecanoyl-ACP (n-C12:0ACP) => Acyl carrier protein + 1,2-didodecanoyl-sn-glycerol 3-phosphate  (cytosol)
   Genes: WP_006583987.1

4. CDP-diacylglycerol synthetase (n-C12:0) (DASYN120), EC 2.7.7.41
   CTP + H+ + 1,2-didodecanoyl-sn-glycerol 3-phosphate => CDP-1,2-didodecanoylglycerol + Diphosphate  (cytosol)
   Genes: WP_006583452.1 or WP_006583556.1

5. Phosphatidylglycerol synthase (n-C12:0) (PGSA120), EC 2.7.8.5
   CDP-1,2-didodecanoylglycerol + Glycerol 3-phosphate => CMP + H+ + Phosphatidylglycerophosphate (didodecanoyl, n-C12:0)  (cytosol)
   Genes: WP_006583776.1

6. Phosphatidylglycerol phosphate phosphatase (n-C14:0) (PGPP120), EC 3.1.3.27
   H2O + Phosphatidylglycerophosphate (didodecanoyl, n-C12:0) => Phosphatidylglycerol (didodecanoyl, n-C12:0) + Phosphate  (cytosol)
   Genes: WP_006582843.1

7. Phosphatidylserine syntase (n-C12:0) (PSSA120), EC 2.7.8.8
   CDP-1,2-didodecanoylglycerol + L-Serine => CMP + H+ + Phosphatidylserine (didodecanoyl, n-C12:0)  (cytosol)

8. Phosphatidylserine decarboxylase (n-C12:0) (PSD120), EC 4.1.1.65
   H+ + Phosphatidylserine (didodecanoyl, n-C12:0) => CO2 + Phosphatidylethanolamine (didodecanoyl, n-C12:0)  (cytosol)
   Genes: WP_006584128.1

9. Acyl-(acyl carrier protein):phosphate acyltransferase (C14:0) (ACPPAT140)
   H+ + Myristoyl-ACP (n-C14:0ACP) + Phosphate => Acyl carrier protein + Tetradecanoyl-phosphate (n-C14:0)  (cytosol)
   Genes: WP_006583614.1

10. Acyl-phosphate:glycerol-3-phosphate acyltransferase (C14:0) (APG3PAT140)
   Glycerol 3-phosphate + Tetradecanoyl-phosphate (n-C14:0) => 1-tetradecanoyl-sn-glycerol 3-phosphate + H+ + Phosphate  (cytosol)
   Genes: WP_006583012.1

11. 1-tetradecanoyl-sn-glycerol 3-phosphate O-acyltransferase (n-C14:0) (AGPAT140), EC 2.3.1.51
   1-tetradecanoyl-sn-glycerol 3-phosphate + Myristoyl-ACP (n-C14:0ACP) => Acyl carrier protein + 1,2-ditetradecanoyl-sn-glycerol 3-phosphate  (cytosol)
   Genes: WP_006583987.1

12. CDP-diacylglycerol synthetase (n-C14:0) (DASYN140), EC 2.7.7.41
   CTP + H+ + 1,2-ditetradecanoyl-sn-glycerol 3-phosphate => CDP-1,2-ditetradecanoylglycerol + Diphosphate  (cytosol)
   Genes: WP_006583452.1 or WP_006583556.1

13. Phosphatidylglycerol synthase (n-C14:0) (PGSA140)
   CDP-1,2-ditetradecanoylglycerol + Glycerol 3-phosphate => CMP + H+ + Phosphatidylglycerophosphate (ditetradecanoyl, n-C14:0)  (cytosol)
   Genes: WP_006583776.1

14. Phosphatidylglycerol phosphate phosphatase (n-C14:0) (PGPP140)
   H2O + Phosphatidylglycerophosphate (ditetradecanoyl, n-C14:0) => Phosphatidylglycerol (ditetradecanoyl, n-C14:0) + Phosphate  (cytosol)
   Genes: WP_006582843.1

15. Phosphatidylserine syntase (n-C14:0) (PSSA140)
   CDP-1,2-ditetradecanoylglycerol + L-Serine => CMP + H+ + Phosphatidylserine (ditetradecanoyl, n-C14:0)  (cytosol)

16. Phosphatidylserine decarboxylase (n-C14:0) (PSD140)
   H+ + Phosphatidylserine (ditetradecanoyl, n-C14:0) => CO2 + Phosphatidylethanolamine (ditetradecanoyl, n-C14:0)  (cytosol)
   Genes: WP_006584128.1

17. Acylphosphatase (C14:0) (APH140)
   H2O + Tetradecanoyl-phosphate (n-C14:0) => 2 H+ + Phosphate + Tetradecanoate (n-C14:0)  (cytosol)
   Genes: WP_083830706.1

18. Acyl-(acyl carrier protein):phosphate acyltransferase (C14:1) (ACPPAT141)
   H+ + Phosphate + Cis-tetradec-7-enoyl-[acyl-carrier protein] (n-C14:1) => Acyl carrier protein + Tetradecanoyl-phosphate (n-C14:1)  (cytosol)
   Genes: WP_006583614.1

19. Acyl-phosphate:glycerol-3-phosphate acyltransferase (C14:1) (APG3PAT141)
   Glycerol 3-phosphate + Tetradecanoyl-phosphate (n-C14:1) => 1-tetradec-7-enoyl-sn-glycerol 3-phosphate + H+ + Phosphate  (cytosol)
   Genes: WP_006583012.1

20. 1-tetradec-7-enoyl-sn-glycerol 3-phosphate O-acyltransferase (n-C14:1) (AGPAT141), EC 2.3.1.51
   1-tetradec-7-enoyl-sn-glycerol 3-phosphate + Cis-tetradec-7-enoyl-[acyl-carrier protein] (n-C14:1) => Acyl carrier protein + 1,2-ditetradec-7-enoyl-sn-glycerol 3-phosphate  (cytosol)

21. CDP-diacylglycerol synthetase (n-C14:1) (DASYN141), EC 2.7.7.41
   CTP + H+ + 1,2-ditetradec-7-enoyl-sn-glycerol 3-phosphate => CDP-1,2-ditetradec-7-enoylglycerol + Diphosphate  (cytosol)
   Genes: WP_006583556.1

22. Phosphatidylglycerol synthase (n-C14:1) (PGSA141)
   CDP-1,2-ditetradec-7-enoylglycerol + Glycerol 3-phosphate => CMP + H+ + Phosphatidylglycerophosphate (ditetradec-7-enoyl, n-C14:1)  (cytosol)
   Genes: WP_006583776.1

23. Phosphatidylglycerol phosphate phosphatase (n-C14:1) (PGPP141)
   H2O + Phosphatidylglycerophosphate (ditetradec-7-enoyl, n-C14:1) => Phosphatidylglycerol (ditetradec-7-enoyl, n-C14:1) + Phosphate  (cytosol)
   Genes: WP_006582843.1

24. Phosphatidylserine syntase (n-C14:1) (PSSA141)
   CDP-1,2-ditetradec-7-enoylglycerol + L-Serine => CMP + H+ + Phosphatidylserine (ditetradec-7-enoyl, n-C14:1)  (cytosol)

25. Phosphatidylserine decarboxylase (n-C14:1) (PSD141)
   H+ + Phosphatidylserine (ditetradec-7-enoyl, n-C14:1) => CO2 + Phosphatidylethanolamine (ditetradec-7-enoyl, n-C14:1)  (cytosol)
   Genes: WP_006584128.1

26. Acyl-(acyl carrier protein):phosphate acyltransferase (C16:0) (ACPPAT160)
   H+ + Palmitoyl-ACP (n-C16:0ACP) + Phosphate => Acyl carrier protein + Hexadecanoyl-phosphate (n-C16:0)  (cytosol)
   Genes: WP_006583614.1

27. Acyl-phosphate:glycerol-3-phosphate acyltransferase (C16:0) (APG3PAT160)
   Glycerol 3-phosphate + Hexadecanoyl-phosphate (n-C16:0) => 1-hexadecanoyl-sn-glycerol 3-phosphate + H+ + Phosphate  (cytosol)
   Genes: WP_006583012.1

28. 1-hexadecanoyl-sn-glycerol 3-phosphate O-acyltransferase (n-C16:0) (AGPAT160), EC 2.3.1.51
   1-hexadecanoyl-sn-glycerol 3-phosphate + Palmitoyl-ACP (n-C16:0ACP) => Acyl carrier protein + 1,2-dihexadecanoyl-sn-glycerol 3-phosphate  (cytosol)
   Genes: WP_006583633.1 or WP_006583987.1

29. CDP-diacylglycerol synthetase (n-C16:0) (DASYN160), EC 2.7.7.41
   CTP + H+ + 1,2-dihexadecanoyl-sn-glycerol 3-phosphate => CDP-1,2-dihexadecanoylglycerol + Diphosphate  (cytosol)
   Genes: WP_006583452.1 or WP_006583556.1

30. Phosphatidylglycerol synthase (n-C16:0) (PGSA160), EC 2.7.8.5
   CDP-1,2-dihexadecanoylglycerol + Glycerol 3-phosphate => CMP + H+ + Phosphatidylglycerophosphate (dihexadecanoyl, n-C16:0)  (cytosol)
   Genes: WP_006583776.1

31. Phosphatidylglycerol phosphate phosphatase (n-C16:0) (PGPP160), EC 3.1.3.27
   H2O + Phosphatidylglycerophosphate (dihexadecanoyl, n-C16:0) => Phosphatidylglycerol (dihexadecanoyl, n-C16:0) + Phosphate  (cytosol)
   Genes: WP_006582843.1

32. Acylphosphatase (C16:0) (APH160)
   H2O + Hexadecanoyl-phosphate (n-C16:0) => 2 H+ + Hexadecanoate (n-C16:0) + Phosphate  (cytosol)
   Genes: WP_083830706.1

33. 2-acyl-glycerophospho-ethanolamine acyltransferase (n-C16:0) (2AGPEAT160), EC 2.3.1.40
   2-Acyl-sn-glycero-3-phosphoethanolamine (n-C16:0) + ATP + Hexadecanoate (n-C16:0) => AMP + Phosphatidylethanolamine (dihexadecanoyl, n-C16:0) + Diphosphate  (cytosol)

34. Acyl-(acyl carrier protein):phosphate acyltransferase (C16:1) (ACPPAT161)
   H+ + Cis-hexadec-9-enoyl-[acyl-carrier protein] (n-C16:1) + Phosphate => Acyl carrier protein + Hexadecanoyl-phosphate (n-C16:1)  (cytosol)
   Genes: WP_006583614.1

35. Acyl-phosphate:glycerol-3-phosphate acyltransferase (C16:1) (APG3PAT161)
   Glycerol 3-phosphate + Hexadecanoyl-phosphate (n-C16:1) => 1-hexadec-9-enoyl-sn-glycerol 3-phosphate + H+ + Phosphate  (cytosol)
   Genes: WP_006583012.1

36. 1-hexadec-7-enoyl-sn-glycerol 3-phosphate O-acyltransferase (n-C16:1) (AGPAT161), EC 2.3.1.51
   1-hexadec-9-enoyl-sn-glycerol 3-phosphate + Cis-hexadec-9-enoyl-[acyl-carrier protein] (n-C16:1) => Acyl carrier protein + 1,2-dihexadec-9-enoyl-sn-glycerol 3-phosphate  (cytosol)
   Genes: WP_006583633.1 or WP_006583987.1

37. CDP-diacylglycerol synthetase (n-C16:1) (DASYN161), EC 2.7.7.41
   CTP + H+ + 1,2-dihexadec-9-enoyl-sn-glycerol 3-phosphate => CDP-1,2-dihexadec-9-enoylglycerol + Diphosphate  (cytosol)
   Genes: WP_006583452.1 or WP_006583556.1

38. Phosphatidylglycerol synthase (n-C16:1) (PGSA161), EC 2.7.8.5
   CDP-1,2-dihexadec-9-enoylglycerol + Glycerol 3-phosphate => CMP + H+ + Phosphatidylglycerophosphate (dihexadec-9-enoyl, n-C16:1)  (cytosol)
   Genes: WP_006583776.1

39. Phosphatidylglycerol phosphate phosphatase (n-C16:1) (PGPP161), EC 3.1.3.27
   H2O + Phosphatidylglycerophosphate (dihexadec-9-enoyl, n-C16:1) => Phosphatidylglycerol (dihexadec-9-enoyl, n-C16:1) + Phosphate  (cytosol)
   Genes: WP_006582843.1

40. Phosphatidylserine syntase (n-C16:1) (PSSA161), EC 2.7.8.8
   CDP-1,2-dihexadec-9-enoylglycerol + L-Serine => CMP + H+ + Phosphatidylserine (dihexadec-9-enoyl, n-C16:1)  (cytosol)

41. Phosphatidylserine decarboxylase (n-C16:1) (PSD161), EC 4.1.1.65
   H+ + Phosphatidylserine (dihexadec-9-enoyl, n-C16:1) => CO2 + Phosphatidylethanolamine (dihexadec-9enoyl, n-C16:1)  (cytosol)
   Genes: WP_006584128.1

42. Acylphosphatase (C16:1) (APH161)
   H2O + Hexadecanoyl-phosphate (n-C16:1) => 2 H+ + Hexadecenoate (n-C16:1) + Phosphate  (cytosol)
   Genes: WP_083830706.1

43. Acyl-(acyl carrier protein):phosphate acyltransferase (C18:0) (ACPPAT180)
   H+ + Octadecanoyl-ACP (n-C18:0ACP) + Phosphate => Acyl carrier protein + Octadecanoyl-phosphate (n-C18:0)  (cytosol)
   Genes: WP_006583614.1

44. Acyl-phosphate:glycerol-3-phosphate acyltransferase (C18:0) (APG3PAT180)
   Glycerol 3-phosphate + Octadecanoyl-phosphate (n-C18:0) => 1-octadecanoyl-sn-glycerol 3-phosphate + H+ + Phosphate  (cytosol)
   Genes: WP_006583012.1

45. 1-octadecanoyl-sn-glycerol 3-phosphate O-acyltransferase (n-C18:0) (AGPAT180), EC 2.3.1.51
   1-octadecanoyl-sn-glycerol 3-phosphate + Octadecanoyl-ACP (n-C18:0ACP) => Acyl carrier protein + 1,2-dioctadecanoyl-sn-glycerol 3-phosphate  (cytosol)
   Genes: WP_006583633.1 or WP_006583987.1

46. CDP-diacylglycerol synthetase (n-C18:0) (DASYN180), EC 2.7.7.41
   CTP + H+ + 1,2-dioctadecanoyl-sn-glycerol 3-phosphate => CDP-1,2-dioctadecanoylglycerol + Diphosphate  (cytosol)
   Genes: WP_006583452.1 or WP_006583556.1

47. Phosphatidylglycerol synthase (n-C18:0) (PGSA180), EC 2.7.8.5
   CDP-1,2-dioctadecanoylglycerol + Glycerol 3-phosphate => CMP + H+ + Phosphatidylglycerophosphate (dioctadecanoyl, n-C18:0)  (cytosol)
   Genes: WP_006583776.1

48. Phosphatidylglycerol phosphate phosphatase (n-C18:0) (PGPP180), EC 3.1.3.27
   H2O + Phosphatidylglycerophosphate (dioctadecanoyl, n-C18:0) => Phosphatidylglycerol (dioctadecanoyl, n-C18:0) + Phosphate  (cytosol)
   Genes: WP_006582843.1

49. Phosphatidylserine syntase (n-C18:0) (PSSA180), EC 2.7.8.8
   CDP-1,2-dioctadecanoylglycerol + L-Serine => CMP + H+ + Phosphatidylserine (dioctadecanoyl, n-C18:0)  (cytosol)

50. Phosphatidylserine decarboxylase (n-C18:0) (PSD180), EC 4.1.1.65
   H+ + Phosphatidylserine (dioctadecanoyl, n-C18:0) => CO2 + Phosphatidylethanolamine (dioctadecanoyl, n-C18:0)  (cytosol)
   Genes: WP_006584128.1

51. Acyl-(acyl carrier protein):phosphate acyltransferase (C18:1) (ACPPAT181)
   H+ + Cis-octadec-11-enoyl-[acyl-carrier protein] (n-C18:1) + Phosphate => Acyl carrier protein + Octadecanoyl-phosphate (n-C18:1)  (cytosol)
   Genes: WP_006583614.1

52. Acyl-phosphate:glycerol-3-phosphate acyltransferase (C18:1) (APG3PAT181)
   Glycerol 3-phosphate + Octadecanoyl-phosphate (n-C18:1) => 1-octadec-11-enoyl-sn-glycerol 3-phosphate + H+ + Phosphate  (cytosol)
   Genes: WP_006583012.1

53. 1-octadec-7-enoyl-sn-glycerol 3-phosphate O-acyltransferase (n-C18:1) (AGPAT181), EC 2.3.1.51
   1-octadec-11-enoyl-sn-glycerol 3-phosphate + Cis-octadec-11-enoyl-[acyl-carrier protein] (n-C18:1) => Acyl carrier protein + 1,2-dioctadec-11-enoyl-sn-glycerol 3-phosphate  (cytosol)
   Genes: WP_006583633.1 or WP_006583987.1

54. CDP-diacylglycerol synthetase (n-C18:1) (DASYN181), EC 2.7.7.41
   CTP + H+ + 1,2-dioctadec-11-enoyl-sn-glycerol 3-phosphate => CDP-1,2-dioctadec-11-enoylglycerol + Diphosphate  (cytosol)
   Genes: WP_006583452.1 or WP_006583556.1

55. Phosphatidylglycerol synthase (n-C18:1) (PGSA181), EC 2.7.8.5
   CDP-1,2-dioctadec-11-enoylglycerol + Glycerol 3-phosphate => CMP + H+ + Phosphatidylglycerophosphate (dioctadec-11-enoyl, n-C18:1)  (cytosol)
   Genes: WP_006583776.1

56. Phosphatidylglycerol phosphate phosphatase (n-C18:1) (PGPP181), EC 3.1.3.27
   H2O + Phosphatidylglycerophosphate (dioctadec-11-enoyl, n-C18:1) => Phosphatidylglycerol (dioctadec-11-enoyl, n-C18:1) + Phosphate  (cytosol)
   Genes: WP_006582843.1

57. Phosphatidylserine syntase (n-C18:1) (PSSA181), EC 2.7.8.8
   CDP-1,2-dioctadec-11-enoylglycerol + L-Serine => CMP + H+ + Phosphatidylserine (dioctadec-11-enoyl, n-C18:1)  (cytosol)

58. Phosphatidylserine decarboxylase (n-C18:1) (PSD181), EC 4.1.1.65
   H+ + Phosphatidylserine (dioctadec-11-enoyl, n-C18:1) => CO2 + Phosphatidylethanolamine (dioctadec-11-enoyl, n-C18:1)  (cytosol)
   Genes: WP_006584128.1

59. Acylphosphatase (C18:1) (APH181)
   H2O + Octadecanoyl-phosphate (n-C18:1) => 2 H+ + Octadecenoate (n-C18:1) + Phosphate  (cytosol)
   Genes: WP_083830706.1

60. 2-acyl-glycerophospho-glycerol acyltransferase (n-C18:1) (2AGPGAT181)
   2-Acyl-sn-glycero-3-phosphoglycerol (n-C18:1) + ATP + Octadecenoate (n-C18:1) => AMP + Phosphatidylglycerol (dioctadec-11-enoyl, n-C18:1) + Diphosphate  (cytosol)

61. Diacylglycerol kinase (n-C12:0) (DAGK120)
   1,2-Diacyl-sn-glycerol (didodecanoyl, n-C12:0) + ATP => ADP + H+ + 1,2-didodecanoyl-sn-glycerol 3-phosphate  (cytosol)
   Genes: WP_006583338.1

62. Diacylglycerol kinase (n-C14:0) (DAGK140)
   1,2-Diacyl-sn-glycerol (ditetradecanoyl, n-C14:0) + ATP => ADP + H+ + 1,2-ditetradecanoyl-sn-glycerol 3-phosphate  (cytosol)
   Genes: WP_006583338.1

63. Diacylglycerol kinase (n-C14:1) (DAGK141)
   1,2-Diacyl-sn-glycerol (ditetradec-7-enoyl, n-C14:1) + ATP => ADP + H+ + 1,2-ditetradec-7-enoyl-sn-glycerol 3-phosphate  (cytosol)
   Genes: WP_006583338.1

64. Diacylglycerol kinase (n-C16:0) (DAGK160), EC 2.7.1.107
   1,2-Diacyl-sn-glycerol (dihexadecanoyl, n-C16:0) + ATP => ADP + H+ + 1,2-dihexadecanoyl-sn-glycerol 3-phosphate  (cytosol)
   Genes: WP_006583338.1

65. Diacylglycerol kinase (n-C16:1) (DAGK161)
   1,2-Diacyl-sn-glycerol (dihexadec-9-enoyl, n-C16:1) + ATP => ADP + H+ + 1,2-dihexadec-9-enoyl-sn-glycerol 3-phosphate  (cytosol)
   Genes: WP_006583338.1

66. Diacylglycerol kinase (n-C18:0) (DAGK180)
   1,2-Diacyl-sn-glycerol (dioctadecanoyl, n-C18:0) + ATP => ADP + H+ + 1,2-dioctadecanoyl-sn-glycerol 3-phosphate  (cytosol)
   Genes: WP_006583338.1

67. Diacylglycerol kinase (n-C18:1) (DAGK181)
   1,2-Diacyl-sn-glycerol (dioctadec-11-enoyl, n-C18:1) + ATP => ADP + H+ + 1,2-dioctadec-11-enoyl-sn-glycerol 3-phosphate  (cytosol)
   Genes: WP_006583338.1

68. Lysophospholipase L2 (2-acylglycerophosphotidate, n-C16:1) (LPLIPAL2A161)
   2-hexadec-9-enoyl-sn-glycerol 3-phosphate + H2O => Glycerol 3-phosphate + 2 H+ + Hexadecenoate (n-C16:1)  (cytosol)

69. Glycerol-3-phosphate dehydrogenase (NAD) (G3PD1), EC 1.1.1.94
   Glycerol 3-phosphate + NAD+ <=> Dihydroxyacetone phosphate + H+ + NADH  (cytosol)
   Genes: WP_006584143.1 or WP_040825087.1

70. Glycerol-3-phosphate dehydrogenase (NADP) (G3PD2_1), EC 1.1.1.94
   Dihydroxyacetone phosphate + H+ + NADPH => Glycerol 3-phosphate + NADP+  (cytosol)
   Genes: WP_006584143.1

71. Lysophospholipase L2 (2-acylglycerophosphoethanolamine, n-C12:0) (LPLIPAL2E120)
   2-Acyl-sn-glycero-3-phosphoethanolamine (n-C12:0) + H2O => Dodecanoate (n-C12:0) + Sn-Glycero-3-phosphoethanolamine + H+  (cytosol)

72. Glycerophosphodiester phosphodiesterase (Glycerophosphoethanolamine) (GPDDA2), EC 3.1.4.46
   Sn-Glycero-3-phosphoethanolamine + H2O => Ethanolamine + Glycerol 3-phosphate + H+  (cytosol)
   Genes: WP_006584264.1

73. Lysophospholipase L2 (2-acylglycerophosphoethanolamine, n-C14:0) (LPLIPAL2E140)
   2-Acyl-sn-glycero-3-phosphoethanolamine (n-C14:0) + H2O => Sn-Glycero-3-phosphoethanolamine + H+ + Tetradecanoate (n-C14:0)  (cytosol)

74. Lysophospholipase L2 (2-acylglycerophosphoethanolamine, n-C14:1) (LPLIPAL2E141)
   2-Acyl-sn-glycero-3-phosphoethanolamine (n-C14:1) + H2O => Sn-Glycero-3-phosphoethanolamine + H+ + Tetradecenoate (n-C14:1)  (cytosol)

75. Lysophospholipase L2 (2-acylglycerophosphoethanolamine, n-C18:0) (LPLIPAL2E180), EC 3.1.1.5
   2-Acyl-sn-glycero-3-phosphoethanolamine (n-C18:0) + H2O => Sn-Glycero-3-phosphoethanolamine + H+ + Octadecanoate (n-C18:0)  (cytosol)

76. Lysophospholipase L2 (2-acylglycerophosphoglycerol, n-C16:0) (LPLIPAL2G160)
   2-Acyl-sn-glycero-3-phosphoglycerol (n-C16:0) + H2O => Glycerophosphoglycerol + H+ + Hexadecanoate (n-C16:0)  (cytosol)

77. Glycerophosphodiester phosphodiesterase (Glycerophosphoglycerol) (GPDDA4), EC 3.1.4.46
   Glycerophosphoglycerol + H2O => Glycerol + Glycerol 3-phosphate + H+  (cytosol)
   Genes: WP_006584264.1

78. Lysophospholipase L2 (2-acylglycerophosphoglycerol, n-C18:1) (LPLIPAL2G181)
   2-Acyl-sn-glycero-3-phosphoglycerol (n-C18:1) + H2O => Glycerophosphoglycerol + H+ + Octadecenoate (n-C18:1)  (cytosol)

79. Phosphatidate phosphatase (periplasmic, n-C16:0) (PAPA160pp), EC 3.1.3.4
   H2O + 1,2-dihexadecanoyl-sn-glycerol 3-phosphate => 1,2-Diacyl-sn-glycerol (dihexadecanoyl, n-C16:0) + Phosphate  (periplasm)

80. Phosphatidylglycerol phosphate phosphatase (periplasm, n-C14:0) (PGPP120pp), EC 3.1.3.27
   H2O + Phosphatidylglycerophosphate (didodecanoyl, n-C12:0) => Phosphatidylglycerol (didodecanoyl, n-C12:0) + Phosphate  (periplasm)
   Genes: WP_006582843.1

81. Cardiolipin synthase (periplasmic, n-C12:0) (CLPNS120pp)
   2 Phosphatidylglycerol (didodecanoyl, n-C12:0) <=> Cardiolipin (tetradodecanoyl, n-C12:0) + Glycerol  (periplasm)

82. Cardiolipin hydrolase (periplasm, n-C12:0) (CLPNH120pp)
   Cardiolipin (tetradodecanoyl, n-C12:0) + H2O => H+ + 1,2-didodecanoyl-sn-glycerol 3-phosphate + Phosphatidylglycerol (didodecanoyl, n-C12:0)  (periplasm)

83. Phosphatidate phosphatase (periplasmic, n-C12:0) (PAPA120pp)
   H2O + 1,2-didodecanoyl-sn-glycerol 3-phosphate => 1,2-Diacyl-sn-glycerol (didodecanoyl, n-C12:0) + Phosphate  (periplasm)

84. Cardiolipin synthase (periplasmic, n-C14:0) (CLPNS140pp)
   2 Phosphatidylglycerol (ditetradecanoyl, n-C14:0) <=> Cardiolipin (tetratetradecanoyl, n-C14:0) + Glycerol  (periplasm)

85. Cardiolipin hydrolase (periplasm, n-C14:0) (CLPNH140pp)
   Cardiolipin (tetratetradecanoyl, n-C14:0) + H2O => H+ + 1,2-ditetradecanoyl-sn-glycerol 3-phosphate + Phosphatidylglycerol (ditetradecanoyl, n-C14:0)  (periplasm)

86. Phosphatidate phosphatase (periplasmic, n-C14:0) (PAPA140pp)
   H2O + 1,2-ditetradecanoyl-sn-glycerol 3-phosphate => 1,2-Diacyl-sn-glycerol (ditetradecanoyl, n-C14:0) + Phosphate  (periplasm)

87. Cardiolipin synthase (periplasmic, n-C14:1) (CLPNS141pp)
   2 Phosphatidylglycerol (ditetradec-7-enoyl, n-C14:1) <=> Cardiolipin (tetratetradec-7-enoyl, n-C14:1) + Glycerol  (periplasm)

88. Cardiolipin hydrolase (periplasm, n-C14:1) (CLPNH141pp)
   Cardiolipin (tetratetradec-7-enoyl, n-C14:1) + H2O => H+ + 1,2-ditetradec-7-enoyl-sn-glycerol 3-phosphate + Phosphatidylglycerol (ditetradec-7-enoyl, n-C14:1)  (periplasm)

89. Phosphatidate phosphatase (periplasmic, n-C14:1) (PAPA141pp)
   H2O + 1,2-ditetradec-7-enoyl-sn-glycerol 3-phosphate => 1,2-Diacyl-sn-glycerol (ditetradec-7-enoyl, n-C14:1) + Phosphate  (periplasm)

90. Cardiolipin synthase (periplasmic, n-C16:1) (CLPNS161pp)
   2 Phosphatidylglycerol (dihexadec-9-enoyl, n-C16:1) <=> Cardiolipin (tetrahexadec-9-enoyl, n-C16:1) + Glycerol  (periplasm)

91. Cardiolipin hydrolase (periplasm, n-C16:1) (CLPNH161pp)
   Cardiolipin (tetrahexadec-9-enoyl, n-C16:1) + H2O => H+ + 1,2-dihexadec-9-enoyl-sn-glycerol 3-phosphate + Phosphatidylglycerol (dihexadec-9-enoyl, n-C16:1)  (periplasm)

92. Phosphatidate phosphatase (periplasmic, n-C16:1) (PAPA161pp)
   H2O + 1,2-dihexadec-9-enoyl-sn-glycerol 3-phosphate => 1,2-Diacyl-sn-glycerol (dihexadec-9-enoyl, n-C16:1) + Phosphate  (periplasm)

93. Phospholipase A1 (phosphatidate, n-C16:1) (periplasm) (PLIPA1A161pp)
   H2O + 1,2-dihexadec-9-enoyl-sn-glycerol 3-phosphate => 2-hexadec-9-enoyl-sn-glycerol 3-phosphate + Hexadecenoate (n-C16:1)  (periplasm)

94. Cardiolipin synthase (periplasmic, n-C18:0) (CLPNS180pp)
   2 Phosphatidylglycerol (dioctadecanoyl, n-C18:0) <=> Cardiolipin (tetraoctadecanoyl, n-C18:0) + Glycerol  (periplasm)

95. Cardiolipin hydrolase (periplasm, n-C18:0) (CLPNH180pp)
   Cardiolipin (tetraoctadecanoyl, n-C18:0) + H2O => H+ + 1,2-dioctadecanoyl-sn-glycerol 3-phosphate + Phosphatidylglycerol (dioctadecanoyl, n-C18:0)  (periplasm)

96. Phosphatidate phosphatase (periplasmic, n-C18:0) (PAPA180pp)
   H2O + 1,2-dioctadecanoyl-sn-glycerol 3-phosphate => 1,2-Diacyl-sn-glycerol (dioctadecanoyl, n-C18:0) + Phosphate  (periplasm)

97. Cardiolipin synthase (periplasmic, n-C18:1) (CLPNS181pp)
   2 Phosphatidylglycerol (dioctadec-11-enoyl, n-C18:1) <=> Cardiolipin (tetraoctadec-11-enoyl, n-C18:1) + Glycerol  (periplasm)

98. Cardiolipin hydrolase (periplasm, n-C18:1) (CLPNH181pp)
   Cardiolipin (tetraoctadec-11-enoyl, n-C18:1) + H2O => H+ + 1,2-dioctadec-11-enoyl-sn-glycerol 3-phosphate + Phosphatidylglycerol (dioctadec-11-enoyl, n-C18:1)  (periplasm)

99. Phosphatidate phosphatase (periplasmic, n-C18:1) (PAPA181pp)
   H2O + 1,2-dioctadec-11-enoyl-sn-glycerol 3-phosphate => 1,2-Diacyl-sn-glycerol (dioctadec-11-enoyl, n-C18:1) + Phosphate  (periplasm)

100. Phospholipase A1 (phosphatidylglycerol, n-C18:1) (periplasm) (PLIPA1G181pp)
   H2O + Phosphatidylglycerol (dioctadec-11-enoyl, n-C18:1) => 2-Acyl-sn-glycero-3-phosphoglycerol (n-C18:1) + H+ + Octadecenoate (n-C18:1)  (periplasm)

101. Phosphatidylglycerol phosphate phosphatase (periplasm, n-C14:0) (PGPP140pp)
   H2O + Phosphatidylglycerophosphate (ditetradecanoyl, n-C14:0) => Phosphatidylglycerol (ditetradecanoyl, n-C14:0) + Phosphate  (periplasm)
   Genes: WP_006582843.1

102. Phosphatidylglycerol phosphate phosphatase (periplasm, n-C14:1) (PGPP141pp)
   H2O + Phosphatidylglycerophosphate (ditetradec-7-enoyl, n-C14:1) => Phosphatidylglycerol (ditetradec-7-enoyl, n-C14:1) + Phosphate  (periplasm)
   Genes: WP_006582843.1

103. Phosphatidylglycerol phosphate phosphatase (periplasm, n-C16:0) (PGPP160pp), EC 3.1.3.27
   H2O + Phosphatidylglycerophosphate (dihexadecanoyl, n-C16:0) => Phosphatidylglycerol (dihexadecanoyl, n-C16:0) + Phosphate  (periplasm)
   Genes: WP_006582843.1

104. Phospholipase A1 (phosphatidylglycerol, n-C16:0) (periplasm) (PLIPA1G160pp)
   H2O + Phosphatidylglycerol (dihexadecanoyl, n-C16:0) => 2-Acyl-sn-glycero-3-phosphoglycerol (n-C16:0) + H+ + Hexadecanoate (n-C16:0)  (periplasm)

105. Phosphatidylglycerol phosphate phosphatase (periplasm, n-C16:1) (PGPP161pp), EC 3.1.3.27
   H2O + Phosphatidylglycerophosphate (dihexadec-9-enoyl, n-C16:1) => Phosphatidylglycerol (dihexadec-9-enoyl, n-C16:1) + Phosphate  (periplasm)
   Genes: WP_006582843.1

106. Phosphatidylglycerol phosphate phosphatase (periplasm, n-C18:0) (PGPP180pp), EC 3.1.3.27
   H2O + Phosphatidylglycerophosphate (dioctadecanoyl, n-C18:0) => Phosphatidylglycerol (dioctadecanoyl, n-C18:0) + Phosphate  (periplasm)
   Genes: WP_006582843.1

107. Phosphatidylglycerol phosphate phosphatase (periplasm, n-C18:1) (PGPP181pp), EC 3.1.3.27
   H2O + Phosphatidylglycerophosphate (dioctadec-11-enoyl, n-C18:1) => Phosphatidylglycerol (dioctadec-11-enoyl, n-C18:1) + Phosphate  (periplasm)
   Genes: WP_006582843.1

108. Phospholipase A1 (phosphatidylethanolamine, n-C12:0) (periplasm) (PLIPA1E120pp)
   H2O + Phosphatidylethanolamine (didodecanoyl, n-C12:0) => 2-Acyl-sn-glycero-3-phosphoethanolamine (n-C12:0) + Dodecanoate (n-C12:0) + H+  (periplasm)

109. Phospholipase A1 (phosphatidylethanolamine, n-C14:0) (periplasm) (PLIPA1E140pp)
   H2O + Phosphatidylethanolamine (ditetradecanoyl, n-C14:0) => 2-Acyl-sn-glycero-3-phosphoethanolamine (n-C14:0) + H+ + Tetradecanoate (n-C14:0)  (periplasm)

110. Phospholipase A1 (phosphatidylethanolamine, n-C14:1) (periplasm) (PLIPA1E141pp)
   H2O + Phosphatidylethanolamine (ditetradec-7-enoyl, n-C14:1) => 2-Acyl-sn-glycero-3-phosphoethanolamine (n-C14:1) + H+ + Tetradecenoate (n-C14:1)  (periplasm)

111. Phospholipase A1 (phosphatidylethanolamine, n-C16:0) (periplasm) (PLIPA1E160pp), EC 3.1.1.32
   H2O + Phosphatidylethanolamine (dihexadecanoyl, n-C16:0) => 2-Acyl-sn-glycero-3-phosphoethanolamine (n-C16:0) + H+ + Hexadecanoate (n-C16:0)  (periplasm)

112. Phospholipase A1 (phosphatidylethanolamine, n-C18:0) (periplasm) (PLIPA1E180pp), EC 3.1.1.32
   H2O + Phosphatidylethanolamine (dioctadecanoyl, n-C18:0) => 2-Acyl-sn-glycero-3-phosphoethanolamine (n-C18:0) + H+ + Octadecanoate (n-C18:0)  (periplasm)

Genes: WP_006583614.1, WP_006583987.1, WP_006583633.1, WP_006583012.1, WP_083830706.1, WP_006583338.1, WP_006583452.1, WP_006583556.1, WP_006584143.1, WP_040825087.1, WP_006584264.1, WP_006582843.1, WP_006583776.1, WP_006584128.1